Organism: Ornithorhynchus anatinus. Proteins placed by automatic annotation (unreviewed entries).

Sub-pathway: N-formimidoyl-L-glutamate from L-histidine
Step 1 of 3: histidine ammonia-lyase (EC 4.3.1.3). Genes: HAL (F6Q611)
  L-histidine = trans-urocanate + NH4(+) [RHEA:21232]
Step 2 of 3: urocanate hydratase (EC 4.2.1.49). Genes: UROC1 (K7EHC0)
  4-imidazolone-5-propanoate = trans-urocanate + H2O [RHEA:13101]
Step 3 of 3: imidazolonepropionase (EC 3.5.2.7). Genes: AMDHD1 (F6Q602)
  4-imidazolone-5-propanoate + H2O = N-formimidoyl-L-glutamate [RHEA:23660]

Not placed at a step:
Other members. Genes: FTCD (F7DDZ6), UROC1 (A0A6I8NCX3)

Pathway: L-histidine degradation into L-glutamate (amino-acid degradation) in Ornithorhynchus anatinus.
